Isoprenoid biosynthesis in Methyloversatilis RAC08

Genome GCF_001713355.1 (Betaproteobacteria); 10 of 18 orthologous groups present.

- GlpA, Glycerol-3-phosphate dehydrogenase (COG0578; EC 1.1.5.3): BSY238_RS08610 (WP_069040568.1, 493 aa)
  a quinone + sn-glycerol 3-phosphate = dihydroxyacetone phosphate + a quinol
- GpsA, Glycerol-3-phosphate dehydrogenase (COG0240; EC 1.1.1.94): BSY238_RS07265 (WP_069038539.1, 330 aa)
  (1) sn-glycerol 3-phosphate + NAD(+) = dihydroxyacetone phosphate + NADH + H(+). (2) sn-glycerol 3-phosphate + NADP(+) = dihydroxyacetone phosphate + NADPH + H(+)
- LldD, Isopentenyl-diphosphate delta-isomerase (COG1304; EC 5.3.3.2): BSY238_RS00040 (WP_069040339.1, 344 aa)
  isopentenyl diphosphate = dimethylallyl diphosphate
- Dxr, 1-deoxy-D-xylulose 5-phosphate reductoisomerase (COG0743; EC 1.1.1.267): BSY238_RS00855 (WP_069037478.1, 386 aa)
  2-C-methyl-D-erythritol 4-phosphate + NADP(+) = 1-deoxy-D-xylulose 5-phosphate + NADPH + H(+)
- IspA, Geranylgeranyl pyrophosphate synthase (COG0142; EC 2.5.1.10): BSY238_RS04350 (WP_069040448.1, 309 aa), BSY238_RS12100 (WP_069039362.1, 297 aa), BSY238_RS12845 (WP_069040664.1, 298 aa)
  isopentenyl diphosphate + (2E)-geranyl diphosphate = (2E,6E)-farnesyl diphosphate + diphosphate
- IspD, 2-C-methyl-D-erythritol 4-phosphate cytidylyltransferase (COG1211; EC 2.7.7.60): BSY238_RS03550 (WP_069037932.1, 231 aa)
  2-C-methyl-D-erythritol 4-phosphate + CTP + H(+) = 4-CDP-2-C-methyl-D-erythritol + diphosphate
- IspE, 4-diphosphocytidyl-2-C-methyl-D-erythritol 2-phosphate synthase (COG1947; EC 2.7.1.148): BSY238_RS13450 (WP_069039591.1, 313 aa)
  4-CDP-2-C-methyl-D-erythritol + ATP = 4-CDP-2-C-methyl-D-erythritol 2-phosphate + ADP + H(+)
- IspF, 2-C-methyl-D-erythritol 2,4-cyclodiphosphate synthase (COG0245; EC 4.6.1.12): BSY238_RS03545 (WP_069037931.1, 174 aa)
  4-CDP-2-C-methyl-D-erythritol 2-phosphate = 2-C-methyl-D-erythritol 2,4-cyclic diphosphate + CMP
- IspG, 4-hydroxy-3-methylbut-2-enyl diphosphate synthase IspG/GcpE (COG0821; EC 1.17.7.1;EC 1.17.7.3): BSY238_RS00205 (WP_069037371.1, 418 aa)
  (2E)-4-hydroxy-3-methylbut-2-enyl diphosphate + 2 oxidized [2Fe-2S]-[ferredoxin] + H2O = 2-C-methyl-D-erythritol 2,4-cyclic diphosphate + 2 reduced [2Fe-2S]-[ferredoxin] + H(+); (2E)-4-hydroxy-3-methylbut-2-enyl diphosphate + oxidized [flavodoxin] + H2O + 2 H(+) = 2-C-methyl-D-erythritol 2,4-cyclic diphosphate + reduced [flavodoxin]
- IspH, 4-Hydroxy-3-methylbut-2-enyl diphosphate reductase IspH (COG0761; EC 1.17.7.4): BSY238_RS04480 (WP_069038082.1, 308 aa)
  (1) isopentenyl diphosphate + 2 oxidized [2Fe-2S]-[ferredoxin] + H2O = (2E)-4-hydroxy-3-methylbut-2-enyl diphosphate + 2 reduced [2Fe-2S]-[ferredoxin] + 2 H(+). (2) dimethylallyl diphosphate + 2 oxidized [2Fe-2S]-[ferredoxin] + H2O = (2E)-4-hydroxy-3-methylbut-2-enyl diphosphate + 2 reduced [2Fe-2S]-[ferredoxin] + 2 H(+)
Not found in this genome: DAK1 (COG2376), GldA (COG0371), PksG (COG3425), HMG1 (COG1257), ERG12 (COG1577), ERG8 (COG3890), MVD1 (COG3407), Idi (COG1443)
